Organism: Linum usitatissimum
Source: FlaxCyc enzyme list, placed on PMN pathways by enzyme name (computationally predicted pathway/genome database)

Reactions in order:
1. polyvinyl alcohol(n) + 2n oxidized c-type cytochrome => oxidized polyvinyl alcohol(n) + 2n reduced c-type cytochrome + 2n H+ (EC 1.1.2.6)
   enzyme: polyvinyl alcohol dehydrogenase, encoded by LUS10003927.G, LUS10037463.G
2. oxidized polyvinyl alcohol(n) + H2O => oxidized polyvinyl alcohol(n) + acetate
   no enzyme is linked to this step in the database

Genes (2): LUS10003927.G, LUS10037463.G

This is the pathway polyvinyl alcohol degradation

Identifier: PWY-6464
Pathway class: Alcohol Degradation
Evidence in the reference record: computational

Summary (from the reference record of this pathway):
Summary from MetaCyc:

Polyvinyl alcohol (PVA) is a water-soluble synthetic polymer that is used in paper and textile mills and in copolymers as a biodegradable segment. PVA is the only xenobiotic carbon-chain polymer that is known to be biodegradable at high molecular weights [PMID 16804170]. The pathway for its degradation has been studied in several organisms, including Brevundimonas vesicularis [PMID 820265], Alcaligenes faecalis, Pseudomonas sp. strain VM15C [PMID 16347841, 10746768] and Sphingopyxis sp. 113P3 [PMID 15817792].

The major route of polyvinyl alcohol(n) degradation involves its importation into the periplasm, where it is oxidized by polyvinyl alcohol dehydrogenase (cytochrome) to oxidized polyvinyl alcohol(n), which is then hydrolyzed by oxidized polyvinylalcohol hydrolase, releasing acetate monomers. A PVA oxidase enzyme has also been reported n earlier works [PMID 16346065, 16346711]. However, it is not clear whether this enzyme actually exists.

PVA dehydrogenase enzymes have been purified from several organisms including Sphingopyxis sp. 113P3, and all appear to be quinohaemoprotein that contain pyrroloquinoline quinone. The enzymes show a somewhat broad substrate specificity with 1, 3-diols, although PVA is the most favorable substrate.

The genes encoding these enzymes have been cloned from several organisms [PMID 16804170, 8782398, 10746768, 15817792]. In addition, the gene encoding the native cytochrome c from Sphingopyxis sp. 113P3 has been cloned and expressed in Escherichia coli. The recombinant cytochrome c was fully reduced by PVA when coupled with a catalytic amount of the recombinant PVA dehydrogenase, suggesting that the cytochrome c is the physiological primary electron acceptor for the enzyme and that PVA dehydrogenation is linked with the respiratory chain in Sphingopyxis sp. 113P3 [PMID 18343342].

In Sphingopyxis sp. 113P3 the genes encoding oxidized polyvinylalcohol hydrolase (G-11879), polyvinyl alcohol dehydrogenase (cytochrome) (G-11878) and cytochrome c (cytC) are located in a single operon on a megaplasmid. The operon is constitutively expressed, although expression is enhanced by PVA [PMID 18214469].
